Nucleotide excision repair - Lawsonella clevelandensis
KEGG pathway cbq03420
Organism: Lawsonella clevelandensis (Prokaryotes > Bacteria > Actinomycetota > Lawsonella)
Derived from the reference map by orthology, which does not show that the pathway is active here.
Class: Genetic Information Processing > Replication and repair

Genes
AL705_08070: excinuclease ABC subunit A [K03701]
AL705_08060: excinuclease ABC subunit B [K03702]
AL705_00315: excinuclease ABC subunit C [K03703]
AL705_02270: ATP-dependent DNA helicase PcrA [K03657; EC 5.6.2.4]
AL705_06615: hypothetical protein [K03657; EC 5.6.2.4]
AL705_06630: hypothetical protein [K03657; EC 5.6.2.4]
AL705_08015: DNA polymerase I [K02335; EC 2.7.7.7]
AL705_01415: aromatic ring-opening dioxygenase LigA [K01972; EC 6.5.1.2]
AL705_02415: helicase [K10843; EC 5.6.2.4]
